Organism: Dendrothele bispora CBS 962.96. Proteins placed by automatic annotation (unreviewed entries).

Other members. Genes: K435DRAFT_825629 (A0A4V4HIQ0)

Pathway: UMP biosynthesis via salvage pathway (pyrimidine metabolism) in Dendrothele bispora CBS 962.96.
